One subsystem of 9541 (GEMsforTrophicLevels), a genome-scale metabolic model of Macaca fascicularis: 27 reactions and 18 genes.

1. HMR_1440, EC 1.1.1.34
   2 H+ + HMG-CoA + 2 NADPH => (R)-mevalonate + CoA + 2 NADP+  (cytosol)
   Genes: HMGCR
   Evidence: PMID 10698924, 11108725, 12454262, 3745272, 3883347

2. HMR_1445, EC 2.7.1.36
   (R)-mevalonate + ATP => (R)-5-phosphomevalonate + ADP + H+  (cytosol)
   Genes: MVK
   Evidence: PMID 1377680, 14730012, 11108725, 11111075, 12121718, 17180682, 7904598

3. HMR_1448, EC 2.7.4.2
   (R)-5-diphosphomevalonate + ADP <=> (R)-5-phosphomevalonate + ATP  (cytosol)
   Genes: PMVK
   Evidence: PMID 16519518, 14729858, 10191291, 11108725, 12121718, 17180682, 8663599

4. HMR_1454, EC 5.3.3.2
   isopentenyl-pPP => dimethylallyl-PP  (cytosol)
   Genes: IDI1
   Evidence: PMID 8806705, 11108725, 12121718, 17180682

5. Farnesyl-Diphosphate:Farnesyl-Diphosphate Farnesyltransferase, EC 2.5.1.21
   PPi + presqualene-PP <=> 2 farnesyl-PP  (cytosol)
   Genes: FDFT1
   Evidence: PMID 10896663, 11108725, 1527001, 17180682, 7864626, 8509416

6. Presqualene-Diphosphate Diphosphate-Lyase (Reducing, Squalene-Forming), EC 2.5.1.21
   H+ + NADPH + presqualene-PP => NADP+ + PPi + squalene  (cytosol)
   Genes: FDFT1
   Evidence: PMID 10896663, 10449533, 1527001, 7864626, 8509416

7. HMR_1470, EC 1.14.13.132
   H+ + NADPH + O2 + squalene => H2O + NADP+ + squalene 2,3-oxide  (cytosol)
   Genes: SQLE
   Evidence: PMID 10666321, 10484604, 11108725, 7946524, 8993542

8. HMR_1473, EC 5.4.99.7
   squalene 2,3-oxide => lanosterol  (cytosol)
   Genes: LSS
   Evidence: PMID 8593458, 5918048, 10484604, 11108725, 7639730, 7946524, 8993542

9. Sterol 14Alpha-Demethylase, EC 1.14.13.70
   H+ + lanosterol + NADPH + O2 => 4,4-dimethyl-14alpha-hydroxymethyl-5alpha-cholesta-8,24-dien-3beta-ol + H2O + NADP+  (cytosol)
   Genes: CYP51A1

10. Sterol 14Alpha-Demethylase, EC 1.14.13.70
   4,4-dimethyl-14alpha-hydroxymethyl-5alpha-cholesta-8,24-dien-3beta-ol + H+ + NADPH + O2 => 4,4-dimethyl-14alpha-formyl-5alpha-cholesta-8,24-dien-3beta-ol + 2 H2O + NADP+  (cytosol)
   Genes: CYP51A1

11. Sterol 14Alpha-Demethylase, EC 1.14.13.70
   4,4-dimethyl-14alpha-formyl-5alpha-cholesta-8,24-dien-3beta-ol + NADPH + O2 => 4,4-dimethyl-5alpha-cholesta-8,14,24-trien-3beta-ol + formate + H2O + NADP+  (cytosol)
   Genes: CYP51A1
   Evidence: PMID 11111101

12. HMR_1484, EC 1.3.1.70
   4,4-dimethyl-5alpha-cholesta-8,14,24-trien-3beta-ol + H+ + NADPH => 14-demethyllanosterol + NADP+  (cytosol)
   Genes: LBR
   Evidence: PMID 16784888, 11969204, 7946524

13. Methylsterol Monooxygenase, EC 1.14.13.72
   14-demethyllanosterol + H+ + NADPH + O2 => 4alpha-hydroxymethyl-4beta-methyl-5alpha-cholesta-8,24-dien-3beta-ol + H2O + NADP+  (cytosol)
   Genes: FAXDC2 or MSMO1

14. Methylsterol Monooxygenase, EC 1.14.13.72
   4alpha-hydroxymethyl-4beta-methyl-5alpha-cholesta-8,24-dien-3beta-ol + H+ + NADPH + O2 => 4alpha-formyl-4beta-methyl-5alpha-cholesta-8,24-dien-3beta-ol + 2 H2O + NADP+  (cytosol)
   Genes: FAXDC2 or MSMO1

15. Methylsterol Monooxygenase, EC 1.14.13.72
   4alpha-formyl-4beta-methyl-5alpha-cholesta-8,24-dien-3beta-ol + H+ + NADPH + O2 => 4alpha-carboxy-4beta-methyl-5alpha-cholesta-8,24-dien-3beta-ol + H2O + NADP+  (cytosol)
   Genes: FAXDC2 or MSMO1

16. 3Beta-Hydroxysteroid-4Alpha-Carboxylate 3-Dehydrogenase (Decarboxylating), EC 1.1.1.170
   4alpha-carboxy-4beta-methyl-5alpha-cholesta-8,24-dien-3beta-ol + NADP+ => 3-keto-4-methylzymosterol + CO2 + H+ + NADPH  (cytosol)
   Genes: NSDHL or LOC101925199
   Evidence: PMID 10369263, 11969204, 12837764, 14506130, 7946524

17. 3Beta-Hydroxysteroid 3-Dehydrogenase, EC 1.1.1.270
   3-keto-4-methylzymosterol + 3 H+ + NADP+ <=> 4alpha-methylzymosterol + NADPH  (cytosol)
   Genes: ENSMFAG00000062302
   Evidence: PMID 11969204, 10544267, 12732193, 12829805

18. Methylsterol Monooxygenase, EC 1.14.13.72
   4alpha-methylzymosterol + H+ + NADPH + O2 => 4alpha-hydroxymethyl-5alpha-cholesta-8,24-dien-3beta-ol + H2O + NADP+  (cytosol)
   Genes: FAXDC2 or MSMO1

19. Methylsterol Monooxygenase, EC 1.14.13.72
   4alpha-hydroxymethyl-5alpha-cholesta-8,24-dien-3beta-ol + H+ + NADPH + O2 => 4alpha-formyl-5alpha-cholesta-8,24-dien-3beta-ol + 2 H2O + NADP+  (cytosol)
   Genes: FAXDC2 or MSMO1

20. Methylsterol Monooxygenase, EC 1.14.13.72
   4alpha-formyl-5alpha-cholesta-8,24-dien-3beta-ol + H+ + NADPH + O2 => 4alpha-carboxy-5alpha-cholesta-8,24-dien-3beta-ol + H2O + NADP+  (cytosol)
   Genes: FAXDC2 or MSMO1

21. 3Beta-Hydroxysteroid-4Alpha-Carboxylate 3-Dehydrogenase (Decarboxylating), EC 1.1.1.170
   4alpha-carboxy-5alpha-cholesta-8,24-dien-3beta-ol + NADP+ => 5alpha-cholesta-8,24-dien-3-one + CO2 + H+ + NADPH  (cytosol)
   Genes: NSDHL
   Evidence: PMID 14506130

22. 3Beta-Hydroxysteroid 3-Dehydrogenase, EC 1.1.1.270
   5alpha-cholesta-8,24-dien-3-one + H+ + NADPH => NADP+ + zymosterol  (cytosol)
   Genes: ENSMFAG00000062302
   Evidence: PMID 11969204

23. HMR_1512, EC 5.3.3.5
   zymosterol => 5alpha-cholesta-7,24-dien-3beta-ol  (cytosol)
   Genes: EBP
   Evidence: PMID 10391218, 10391219, 12133002, 2422166, 7946524

24. HMR 1516, EC 1.14.21.6
   5alpha-cholesta-7,24-dien-3beta-ol + H+ + NADPH + O2 => 7-dehydrodesmosterol + 2 H2O + NADP+  (cytosol)
   Genes: SC5D
   Evidence: PMID 12189593, 12812989, 11969204

25. HMR_1519, EC 1.3.1.21
   7-dehydrodesmosterol + H+ + NADPH => desmosterol + NADP+  (cytosol)
   Genes: DHCR7
   Evidence: PMID 9465114, 15670717, 11111101

26. HMR_1526, EC 1.3.1.72
   desmosterol + H+ + NADPH => cholesterol + NADP+  (cytosol)
   Genes: DHCR24
   Evidence: PMID 11519011, 15670717, 7946524, 9465114

27. HMR_1496, EC 1.1.1.170
   4alpha-carboxy-4beta-methyl-5alpha-cholesta-8,24-dien-3beta-ol + NAD+ => 3-keto-4-methylzymosterol + CO2 + H+ + NADH  (cytosol)
   Genes: NSDHL
   Evidence: PMID 14506130, 10369263, 11969204, 12837764, 7946524

Genes: HMGCR, MVK, PMVK, IDI1, FDFT1, SQLE, LSS, CYP51A1, LBR, FAXDC2, MSMO1, NSDHL, LOC101925199, ENSMFAG00000062302, EBP, SC5D, DHCR7, DHCR24

Subsystem: Cholesterol biosynthesis 1 (Bloch pathway)